Organism: Pontibaca methylaminivorans. Proteins placed by automatic annotation (unreviewed entries).

Sub-pathway: N(2)-acetyl-L-ornithine from L-glutamate
Step 1 of 4: amino-acid N-acetyltransferase (EC 2.3.1.1); glutamate N-acetyltransferase (EC 2.3.1.35). Genes: argJ (SAMN05421849_1296, A0A1R3WR01)
  L-glutamate + acetyl-CoA = N-acetyl-L-glutamate + CoA + H(+) [RHEA:24292]
  N(2)-acetyl-L-ornithine + L-glutamate = N-acetyl-L-glutamate + L-ornithine [RHEA:15349]
Step 2 of 4: acetylglutamate kinase (EC 2.7.2.8). Genes: argB (SAMN05421849_1073, A0A1R3WLN7)
  N-acetyl-L-glutamate + ATP = N-acetyl-L-glutamyl 5-phosphate + ADP [RHEA:14629]
Step 3 of 4: N-acetyl-gamma-glutamyl-phosphate reductase (EC 1.2.1.38). Genes: argC (SAMN05421849_0059, A0A1R3W841)
  N-acetyl-L-glutamate 5-semialdehyde + phosphate + NADP(+) = N-acetyl-L-glutamyl 5-phosphate + NADPH + H(+) [RHEA:21588]
Step 4 of 4: acetylornithine transaminase (EC 2.6.1.11). Genes: argD (SAMN05421849_2473, A0A1R3X7T4)
  N(2)-acetyl-L-ornithine + 2-oxoglutarate = N-acetyl-L-glutamate 5-semialdehyde + L-glutamate [RHEA:18049]

Sub-pathway: carbamoyl phosphate from bicarbonate
Step 1 of 1: carbamoyl-phosphate synthase (glutamine-hydrolyzing) (EC 6.3.5.5). Genes: carA (SAMN05421849_0757, A0A1R3WJC5)
  hydrogencarbonate + L-glutamine + 2 ATP + H2O = carbamoyl phosphate + L-glutamate + 2 ADP + phosphate + 2 H(+) [RHEA:18633]
  L-glutamine + H2O = L-glutamate + NH4(+) [RHEA:15889]
Step 1 of 1: carbamoyl-phosphate synthase (glutamine-hydrolyzing) (EC 6.3.5.5); carbamoyl-phosphate synthase (ammonia) (EC 6.3.4.16). Genes: carB (SAMN05421849_1546, A0A1R3WTY5)
  hydrogencarbonate + L-glutamine + 2 ATP + H2O = carbamoyl phosphate + L-glutamate + 2 ADP + phosphate + 2 H(+) [RHEA:18633]
  hydrogencarbonate + NH4(+) + 2 ATP = carbamoyl phosphate + 2 ADP + phosphate + 2 H(+) [RHEA:18029]

Sub-pathway: L-arginine from L-ornithine and carbamoyl phosphate
Step 2 of 3: argininosuccinate synthase (EC 6.3.4.5). Genes: argG (SAMN05421849_1342, A0A1R3WRN6)
  L-citrulline + L-aspartate + ATP = 2-(N(omega)-L-arginino)succinate + AMP + diphosphate + H(+) [RHEA:10932]
Step 3 of 3: argininosuccinate lyase (EC 4.3.2.1). Genes: argH (SAMN05421849_0929, A0A1R3WK37)
  2-(N(omega)-L-arginino)succinate = fumarate + L-arginine [RHEA:24020]

Pathway: L-arginine biosynthesis (amino-acid biosynthesis) in Pontibaca methylaminivorans.
